Glycerol degradation via glycerol kinase pathway in Butyrivibrio proteoclasticus B316

Class: Polyol metabolism. Proteins placed by automatic annotation (unreviewed entries).

Sub-pathway: sn-glycerol 3-phosphate from glycerol
Step 1 of 1: glycerol kinase (EC 2.7.1.30). Genes: glpK (bpr_I1744, E0RXQ4)
  glycerol + ATP = sn-glycerol 3-phosphate + ADP + H(+) [RHEA:21644]
